Oxidoreductases: acting on the CH-OH group of donors (EC 1.1) in the metabolic network bigg_iAF987 of Geobacter metallireducens (strain ATCC 53774 / DSM 7210 / GS-15)

- Phosphogluconate dehydrogenase (GND): NADP(+) + 6-phospho-D-gluconate => NADPH + CO2 + D-ribulose 5-phosphate [cytoplasm]. Genes: Gmet_2620. EC 1.1.1.44
- Histidinol dehydrogenase (HISTD): L-histidinol + 2 NAD(+) + H2O => L-histidine + 2 NADH + 3 H(+) [cytoplasm]. Genes: Gmet_0384. EC 1.1.1.23
- Homoserine dehydrogenase (NADPH) (HSDy): NADP(+) + L-homoserine <=> NADPH + H(+) + L-aspartate 4-semialdehyde [cytoplasm]. Genes: Gmet_1629. EC 1.1.1.3
- 3-isopropylmalate dehydrogenase (IPMD): NAD(+) + (2R,3S)-3-isopropylmalate => NADH + (2S)-2-isopropyl-3-oxosuccinate + H(+) [cytoplasm]. Genes: Gmet_0602. EC 1.1.1.85
- 2-Oxo-4-methyl-3-carboxypentanoate decarboxylation (OMCDC): (2S)-2-isopropyl-3-oxosuccinate + H(+) => CO2 + 4-methyl-2-oxopentanoate [cytoplasm]. Genes: s_0001. EC 1.1.1.85
- Erythronate 4-phosphate (4per) dehydrogenase (PERD): NADH + (R)-3-hydroxy-2-oxo-4-phosphooxybutanoate + H(+) <=> 4-phospho-D-erythronate + NAD(+) [cytoplasm]. Genes: Gmet_2378. EC 1.1.1.290
- Phosphoglycerate dehydrogenase (PGCD): NAD(+) + (2R)-3-phosphoglycerate => NADH + H(+) + 3-phosphooxypyruvate [cytoplasm]. Genes: Gmet_2378. EC 1.1.1.95
- Shikimate dehydrogenase (SHK3Dr): NADP(+) + shikimate <=> NADPH + H(+) + 3-dehydroshikimate [cytoplasm]. Genes: Gmet_1392. EC 1.1.1.25
- Gamma-hydroxybutyrate dehydrogenase (NADPH) (GHBDHy): (2S)-3-sulfopropanediol + NADP(+) <=> NADPH + succinate semialdehyde [cytoplasm]. Genes: Gmet_3011. EC 1.1.1.-, 1.1.1.co
- 6-hydroxycyclohex-1-ene-1-carbonyl CoA dehydrogenase (HOCCD): NADH + 6-oxocyclohex-1-ene-1-carboxyl-CoA <=> NAD(+) + 6-Hydroxycyclohex-1-ene-1-carboxyl-CoA [cytoplasm]. Genes: Gmet_2151. EC 1.1.1.368
- Ketol-acid reductoisomerase (2-Acetolactate) (KARA2): (2R,3R)-2,3-dihydroxy-3-methylpentanoate + NADP(+) <=> NADPH + H(+) + (S)-2-ethyl-2-hydroxy-3-oxobutanoate [cytoplasm]. Genes: Gmet_1262. EC 1.1.1.86
- DTDP-4-dehydrorhamnose reductase (TDPDRR): dTDP-4-dehydro-beta-L-rhamnose + NADPH + H(+) <=> dTDP-beta-L-rhamnose + NADP(+) [cytoplasm]. Genes: Gmet_2472. EC 1.1.1.133
- 3-hydroxypimeloyl-CoA dehydrogenase (3HOPCD): NADH + 3-oxo-6-carboxyhexanoyl-CoA <=> NAD(+) + 3-Hydroxypimelyl-CoA [cytoplasm]. Genes: Gmet_2269 or Gmet_2203 or Gmet_2072 or Gmet_1717. EC 1.1.1.259, 1.1.1.35
- 3-oxoacyl-[acyl-carrier-protein] reductase (n-C10:0) (3OAR100): NADP(+) + (R)-3-Hydroxydecanoyl-[acyl-carrier protein] <=> NADPH + 3-Oxodecanoyl-[acyl-carrier protein] [cytoplasm]. Genes: Gmet_1694 or Gmet_1601. EC 1.1.1.100
- 3-oxoacyl-[acyl-carrier-protein] reductase (n-C12:0) (3OAR120): NADP(+) + (R)-3-Hydroxydodecanoyl-[acyl-carrier protein] <=> NADPH + 3-Oxododecanoyl-[acyl-carrier protein] [cytoplasm]. Genes: Gmet_1694 or Gmet_1601. EC 1.1.1.100
- 3-oxoacyl-[acyl-carrier-protein] reductase (n-C14:0) (3OAR140): NADP(+) + (3R)-3-Hydroxytetradecanoyl-[acyl-carrier protein] <=> NADPH + 3-Oxotetradecanoyl-[acyl-carrier protein] [cytoplasm]. Genes: Gmet_1694 or Gmet_1601. EC 1.1.1.100
- 3-oxoacyl-[acyl-carrier-protein] reductase (n-C16:0) (3OAR160): NADP(+) + R-3-hydroxypalmitoyl-[acyl-carrier protein] <=> NADPH + 3-Oxohexadecanoyl-[acyl-carrier protein] [cytoplasm]. Genes: Gmet_1694 or Gmet_1601. EC 1.1.1.100
- 3-oxoacyl-[acyl-carrier-protein] reductase (n-C18:0) (3OAR180): NADP(+) + (R)-3-Hydroxyoctadecanoyl-[acyl-carrier protein] <=> NADPH + 3-Oxooctadecanoyl-[acyl-carrier protein] [cytoplasm]. Genes: Gmet_1694 or Gmet_1601. EC 1.1.1.100
- 3-oxoacyl-[acyl-carrier-protein] reductase (n-C4:0) (3OAR40): NADP(+) + (3R)-3-Hydroxyacyl-[acyl-carrier protein] <=> NADPH + acetoacetyl-[acp] [cytoplasm]. Genes: Gmet_1694 or Gmet_1601. EC 1.1.1.100
- 3-oxoacyl-[acyl-carrier-protein] reductase (n-C6:0) (3OAR60): NADP(+) + (R)-3-Hydroxyhexanoyl-[acyl-carrier protein] <=> NADPH + 3-Oxohexanoyl-[acyl-carrier protein] [cytoplasm]. Genes: Gmet_1694 or Gmet_1601. EC 1.1.1.100
- 3-oxoacyl-[acyl-carrier-protein] reductase (n-C8:0) (3OAR80): NADP(+) + (R)-3-Hydroxyoctanoyl-[acyl-carrier protein] <=> NADPH + 3-Oxooctanoyl-[acyl-carrier protein] [cytoplasm]. Genes: Gmet_1694 or Gmet_1601. EC 1.1.1.100
- 1-deoxy-D-xylulose reductoisomerase (DXPRIi): NADPH + H(+) + 1-deoxy-D-xylulose 5-phosphate => NADP(+) + 2-C-methyl-D-erythritol 4-phosphate [cytoplasm]. Genes: Gmet_1256. EC 1.1.1.267
- Ketol-acid reductoisomerase (2,3-dihydroxy-3-methylbutanoate) (KARA1): (2S)-2-acetolactate + NADPH + H(+) <=> NADP(+) + (2R)-2,3-dihydroxy-3-methylbutanoate [cytoplasm]. Genes: Gmet_1262. EC 1.1.1.86
- 3-hydroxyacyl-CoA dehydrogenase (3-oxohexanoyl-CoA) (HACD2): 3-oxohexanoyl-CoA + NADH + H(+) <=> (3S)-hydroxyhexanoyl-CoA + NAD(+) [cytoplasm]. Genes: Gmet_2269 or Gmet_2203 or Gmet_2072 or Gmet_1717. EC 1.1.1.35
- 3-hydroxyacyl-CoA dehydrogenase (3-oxododecanoyl-CoA) (HACD5): NADH + 3-oxododecanoyl-CoA + H(+) <=> (3S)-3-hydroxydodecanoyl-CoA + NAD(+) [cytoplasm]. Genes: Gmet_2269 or Gmet_2203 or Gmet_2072 or Gmet_1717. EC 1.1.1.35, 1.1.1.211
- 3-hydroxyacyl-CoA dehydrogenase (3-oxotetradecanoyl-CoA) (HACD6): 3-oxotetradecanoyl-CoA + NADH + H(+) <=> (3S)-hydroxytetradecanoyl-CoA + NAD(+) [cytoplasm]. Genes: Gmet_2269 or Gmet_2203 or Gmet_2072 or Gmet_1717. EC 1.1.1.35, 1.1.1.211
- 3-hydroxyacyl-CoA dehydrogenase (3-oxooctadecanoyl-CoA), peroxisomal (HACD8): 3-oxooctadecanoyl-CoA + NADH + H(+) <=> (3S)-hydroxyoctadecanoyl-CoA + NAD(+) [cytoplasm]. Genes: Gmet_2269 or Gmet_2203 or Gmet_2072 or Gmet_1717. EC 1.1.1.35
- IMP dehydrogenase (IMPD): IMP + NAD(+) + H2O => XMP + NADH + H(+) [cytoplasm]. Genes: Gmet_2293. EC 1.1.1.205
- UDP-glucuronate C-4'' decarboxylase (UDPGDC): UDP-alpha-D-glucuronate + NAD(+) => NADH + CO2 + UDP-beta-L-threo-pentopyranos-4-ulose [cytoplasm]. Genes: Gmet_0883. EC 1.1.1.305
- GDP-4-dehydro-6-deoxy-D-mannose epimerase (GDMANE): GDP-4-dehydro-alpha-D-rhamnose + 2 H(+) => GDP-4-dehydro-beta-L-fucose [cytoplasm]. Genes: Gmet_1312. EC 1.1.1.271
- 3-hydroxyacyl-CoA dehydrogenase (acetoacetyl-CoA) (HACD1): acetoacetyl-CoA + NADH + H(+) <=> (3S)-3-hydroxybutanoyl-CoA + NAD(+) [cytoplasm]. Genes: Gmet_2269 or Gmet_2203 or Gmet_2072 or Gmet_1717. EC 1.1.1.35
- Isocitrate dehydrogenase (NADP) (ICDHyr): NADP(+) + isocitrate(3-) <=> 2-oxoglutarate + NADPH + CO2 [cytoplasm]. Genes: Gmet_1359. EC 1.1.1.42
- 3-hydroxyacyl-CoA dehydrogenase (3-oxohexadecanoyl-CoA) (HACD7): 3-oxohexadecanoyl-CoA + NADH + H(+) <=> (3S)-hydroxyhexadecanoyl-CoA + NAD(+) [cytoplasm]. Genes: Gmet_2269 or Gmet_2203 or Gmet_2072 or Gmet_1717. EC 1.1.1.35, 1.1.1.211
- Malate dehydrogenase (MDH): NADH + H(+) + oxaloacetate <=> (S)-malate + NAD(+) [cytoplasm]. Genes: Gmet_1360. EC 1.1.1.37
- 3-hydroxyacyl-CoA dehydrogenase (3-oxooctanoyl-CoA) (HACD3): 3-oxooctanoyl-CoA + NADH + H(+) <=> (3S)-hydroxyoctanoyl-CoA + NAD(+) [cytoplasm]. Genes: Gmet_2269 or Gmet_2203 or Gmet_2072 or Gmet_1717. EC 1.1.1.35
- UDPglucose 6-dehydrogenase (UDPGD): UDP-alpha-D-glucose + 2 NAD(+) + H2O => UDP-alpha-D-glucuronate + 2 NADH + 3 H(+) [cytoplasm]. Genes: Gmet_1430. EC 1.1.1.22
- 3-hydroxyacyl-CoA dehydrogenase (3-oxodecanoyl-CoA) (HACD4): 3-oxodecanoyl-CoA + NADH + H(+) <=> (3S)-hydroxydecanoyl-CoA + NAD(+) [cytoplasm]. Genes: Gmet_2269 or Gmet_2203 or Gmet_2072 or Gmet_1717. EC 1.1.1.35, 1.1.1.211
- Glucose 6-phosphate dehydrogenase (G6PDH2r): 6-phospho-D-glucono-1,5-lactone + NADPH + H(+) <=> D-glucose 6-phosphate + NADP(+) [cytoplasm]. Genes: Gmet_2619. EC 1.1.1.49
- 5-amino-6-(5-phosphoribosylamino)uracil reductase (APRAUR): 5-amino-6-(5-phospho-D-ribosylamino)uracil + NADPH + H(+) => 5-amino-6-(5-phospho-D-ribitylamino)uracil + NADP(+) [cytoplasm]. Genes: Gmet_1624. EC 1.1.1.193
- Glycerol 3 phosphate dehydrogenase NAD (G3PD1ir): NADH + H(+) + dihydroxyacetone phosphate => NAD(+) + sn-glycerol 3-phosphate [cytoplasm]. Genes: Gmet_0008. EC 1.1.1.94
- 1,3-propanediol dehydrogenase (13PPDH): NADH + 3-hydroxypropanal + H(+) <=> NAD(+) + propane-1,3-diol [cytoplasm]. Genes: Gmet_1053 or Gmet_1046. EC 1.1.1.202
- 3-methylmalate dehydrogenase (3MMD): NAD(+) + D-erythro-3-Methylmalate => 2-methyl-3-oxosuccinate + NADH [cytoplasm]. Genes: Gmet_0602. EC 1.1.1
- 3-oxoacyl-[acyl-carrier-protein] reductase (n-C12:1) (3OAR121): NADPH + 3-oxo-cis-dodec-5-enoyl-[acyl-carrier protein] => NADP(+) + (R)-3-hydroxy-cis-dodec-5-enoyl-[acyl-carrier protein] [cytoplasm]. Genes: Gmet_1694 or Gmet_1601. EC 1.1.1.100
- 3-oxoacyl-[acyl-carrier-protein] reductase (n-C14:1) (3OAR141): NADPH + 3-oxo-cis-myristol-7-eoyl-[acyl-carrier protein] => NADP(+) + (R)-3-hydroxy-cis-myristol-7-eoyl-[acyl-carrier protein] [cytoplasm]. Genes: Gmet_1694 or Gmet_1601. EC 1.1.1.100
- 3-oxoacyl-[acyl-carrier-protein] reductase (n-C16:1) (3OAR161): NADPH + 3-oxo-cis-palm-9-eoyl-[acyl-carrier protein] => NADP(+) + (R)-3-hydroxy-cis-palm-9-eoyl-[acyl-carrier protein] [cytoplasm]. Genes: Gmet_1694 or Gmet_1601. EC 1.1.1.100
- 3-oxoacyl-[acyl-carrier-protein] reductase (n-C18:1) (3OAR181): NADPH + 3-oxo-cis-vacc-11-enoyl-[acyl-carrier protein] => NADP(+) + (R)-3-hydroxy-cis-vacc-11-enoyl-[acyl-carrier protein] [cytoplasm]. Genes: Gmet_1694 or Gmet_1601. EC 1.1.1.100
- Alcohol dehydrogenase (methanol) (ALCD1): NADH + formaldehyde + H(+) <=> NAD(+) + methanol [cytoplasm]. Genes: Gmet_1053. EC 1.1.1.1
- Alcohol dehydrogenase (glycerol) (ALCD19): NADH + D-glyceraldehyde + H(+) <=> NAD(+) + glycerol [cytoplasm]. Genes: Gmet_1046. EC 1.1.1.1
- Alcohol dehydrogenase (ethanol) (ALCD2x): ethanol + NAD(+) <=> NADH + H(+) + acetaldehyde [cytoplasm]. Genes: Gmet_1053 or Gmet_1046. EC 1.1.1.1, 1.1.1.284
- Alcohol dehydrogenase Propanal (ALCD3ir): NADH + H(+) + propanal <=> NAD(+) + 1-propanol [cytoplasm]. Genes: Gmet_1053 or Gmet_1046. EC 1.1.1.1
- Alcohol dehydrogenase (butanol) (ALCD4): butanal + NADH + H(+) <=> NAD(+) + butan-1-ol [cytoplasm]. Genes: Gmet_1053 or Gmet_1046. EC 1.1.1.1
- Benzyl alcohol dehydrogenase (BZALDH): NADH + H(+) + benzaldehyde <=> NAD(+) + benzyl alcohol [cytoplasm]. Genes: Gmet_2235. EC 1.1.1.1, 1.1.1.21, 1.1.1.90
- 2-dehydropantoate 2-reductase (DPR): NADPH + H(+) + 2-dehydropantoate => NADP(+) + (R)-pantoate [cytoplasm]. Genes: Gmet_2643. EC 1.1.1.169
- Glycerol-3-phosphate dehydrogenase (NADP) (G3PD2): NADP(+) + sn-glycerol 3-phosphate <=> NADPH + H(+) + dihydroxyacetone phosphate [cytoplasm]. Genes: Gmet_0008. EC 1.1.1.94
